Protoheme biosynthesis in Vibrio casei

Class: Porphyrin-containing compound metabolism. Proteins placed by automatic annotation (unreviewed entries).

Sub-pathway: protoheme from protoporphyrin-IX
Step 1 of 1: protoporphyrin ferrochelatase (EC 4.98.1.1); coproporphyrin ferrochelatase (EC 4.99.1.9). Genes: hemH (CIK83_04050, A0A368LM34)
  heme b + 2 H(+) = protoporphyrin IX + Fe(2+) [RHEA:22584]
  Fe-coproporphyrin III + 2 H(+) = coproporphyrin III + Fe(2+) [RHEA:49572]

Not placed at a step:
Other members. Genes: CIK83_00590 (A0A368LL45)
